NAD(+) biosynthesis in Williopsis jadinii

Class: Cofactor biosynthesis. Proteins placed by automatic annotation (unreviewed entries).

Sub-pathway: NAD(+) from nicotinamide D-ribonucleotide
Step 1 of 1: nicotinamide-nucleotide adenylyltransferase (EC 2.7.7.1). Genes: CYBJADRAFT_125987 (A0A1E4S427)
  beta-nicotinamide D-ribonucleotide + ATP + H(+) = diphosphate + NAD(+) [RHEA:21360]

Sub-pathway: nicotinate D-ribonucleotide from nicotinate
Step 1 of 1: nicotinate phosphoribosyltransferase (EC 6.3.4.21). Genes: CYBJADRAFT_132080 (A0A1E4RVE9)
  5-phospho-alpha-D-ribose 1-diphosphate + nicotinate + ATP + H2O = nicotinate beta-D-ribonucleotide + ADP + phosphate + diphosphate [RHEA:36163]

Sub-pathway: quinolinate from L-kynurenine
Step 1 of 3: kynurenine 3-monooxygenase (EC 1.14.13.9). Genes: BNA4 (CYBJADRAFT_169283, A0A0H5C4H6)
  L-kynurenine + NADPH + O2 + H(+) = 3-hydroxy-L-kynurenine + NADP(+) + H2O [RHEA:20545]
Step 2 of 3: kynureninase (EC 3.7.1.3). Genes: BNA5 (CYBJADRAFT_149679, A0A0H5C5F8)
  3-hydroxy-L-kynurenine + H2O = 3-hydroxyanthranilate + L-alanine + H(+) [RHEA:25143]
  L-kynurenine + H2O = anthranilate + L-alanine + H(+) [RHEA:16813]
Step 3 of 3: 3-hydroxyanthranilate 3,4-dioxygenase (EC 1.13.11.6). Genes: BNA1 (CYBJADRAFT_166743, A0A0H5C0R0)
  3-hydroxyanthranilate + O2 = (2Z,4Z)-2-amino-3-carboxymuconate 6-semialdehyde [RHEA:17953]

Sub-pathway: nicotinate D-ribonucleotide from quinolinate
Step 1 of 1: nicotinate-nucleotide diphosphorylase (carboxylating) (EC 2.4.2.19). Genes: CYBJADRAFT_170087 (A0A0H5C949)
  nicotinate beta-D-ribonucleotide + CO2 + diphosphate = quinolinate + 5-phospho-alpha-D-ribose 1-diphosphate + 2 H(+) [RHEA:12733]

Sub-pathway: deamido-NAD(+) from nicotinate D-ribonucleotide
Step 1 of 1: nicotinate-nucleotide adenylyltransferase (EC 2.7.7.18); nicotinamide-nucleotide adenylyltransferase (EC 2.7.7.1). Genes: CYBJADRAFT_165804 (A0A1E4SAP3)
  nicotinate beta-D-ribonucleotide + ATP + H(+) = deamido-NAD(+) + diphosphate [RHEA:22860]
  beta-nicotinamide D-ribonucleotide + ATP + H(+) = diphosphate + NAD(+) [RHEA:21360]

Sub-pathway: NAD(+) from deamido-NAD(+) (L-Gln route)
Step 1 of 1: NAD(+) synthase (glutamine-hydrolyzing) (EC 6.3.5.1). Genes: CYBJADRAFT_170855 (A0A0H5BZU1)
  deamido-NAD(+) + L-glutamine + ATP + H2O = L-glutamate + AMP + diphosphate + NAD(+) + H(+) [RHEA:24384]
